Organism: Chryseobacterium taichungense. Proteins placed by automatic annotation (unreviewed entries).

Sub-pathway: (S)-malate from fumarate
Step 1 of 1: fumarate hydratase (EC 4.2.1.2). Genes: fumC (SAMN05421856_106135, A0A1H8AY04)
  (S)-malate = fumarate + H2O [RHEA:12460]

Sub-pathway: oxaloacetate from (S)-malate (quinone route)
Step 1 of 1: malate dehydrogenase (quinone) (EC 1.1.5.4). Genes: mqo (SAMN05421856_105168, A0A1H8A7C9)
  (S)-malate + a quinone = a quinol + oxaloacetate [RHEA:46012]

Sub-pathway: isocitrate from oxaloacetate
Step 1 of 2: citrate synthase (unknown stereospecificity) (EC 2.3.3.16); citrate (Si)-synthase (EC 2.3.3.1). Genes: SAMN05421856_104152 (A0A1H7ZAP5)
  oxaloacetate + acetyl-CoA + H2O = citrate + CoA + H(+) [RHEA:16845]
Step 2 of 2: aconitate hydratase (EC 4.2.1.3). Genes: SAMN05421856_106217 (A0A1H8B2U7)
  citrate = D-threo-isocitrate [RHEA:10336]

Sub-pathway: succinate from succinyl-CoA (ligase route)
Step 1 of 1: succinate--CoA ligase (ADP-forming) (EC 6.2.1.5); succinate--CoA ligase (GDP-forming) (EC 6.2.1.4). Genes: sucD (SAMN05421856_101202, A0A1H7VRR4), sucC (SAMN05421856_101463, A0A1H7W399)
  succinate + ATP + CoA = succinyl-CoA + ADP + phosphate [RHEA:17661]
  GTP + succinate + CoA = succinyl-CoA + GDP + phosphate [RHEA:22120]

Pathway: tricarboxylic acid cycle (carbohydrate metabolism) in Chryseobacterium taichungense.
